Malonyl-CoA biosynthesis in Caballeronia humi

Class: Lipid metabolism. Proteins placed by automatic annotation (unreviewed entries).

Sub-pathway: malonyl-CoA from acetyl-CoA
Step 1 of 1: biotin carboxylase (EC 6.3.4.14). Genes: AWB65_03085 (A0A158HAB4)
  N(6)-biotinyl-L-lysyl-[protein] + hydrogencarbonate + ATP = N(6)-carboxybiotinyl-L-lysyl-[protein] + ADP + phosphate + H(+) [RHEA:13501]
Step 1 of 1: acetyl-CoA carboxytransferase (EC 2.1.3.15). Genes: accA (AWB65_02776, A0A158H1T3), accD (AWB65_05817, A0A158J3U2)
  N(6)-carboxybiotinyl-L-lysyl-[protein] + acetyl-CoA = N(6)-biotinyl-L-lysyl-[protein] + malonyl-CoA [RHEA:54728]
